Guanine degradation in Talaromyces pinophilus

Class: Purine metabolism. Proteins placed by automatic annotation (unreviewed entries).

Sub-pathway: xanthine from guanine
Step 1 of 1: guanine deaminase (EC 3.5.4.3). Genes: TCE0_044f16529 (A0A478EB69), TCE0_022r06832 (A0A6V8H7T8)
  guanine + H2O + H(+) = xanthine + NH4(+) [RHEA:14665]
